Organism: Pseudomonas taeanensis MS-3. Proteins placed by automatic annotation (unreviewed entries).

Other members. Genes: lspA (TMS3_0106810, A0A0A1YRB4)

Pathway: lipoprotein biosynthesis (signal peptide cleavage) (protein modification) in Pseudomonas taeanensis MS-3.
